Organism: Gossypium hirsutum
Source: MapMan bin assignment (PLAZA 5.0)

Genes assigned to this bin (4):
Gohir.A01G069800, Gohir.A06G060550, Gohir.D01G057000, Gohir.D06G058900

MapMan bin: RNA processing > RNA modification > tRNA methylation > tRNA guanosine-methyltransferase (TRM5)
Identifier: 16.5.7.10
Parent bin: RNA processing > RNA modification > tRNA methylation
